Organism: Terrilactibacillus tamarindi. Proteins placed by automatic annotation (unreviewed entries).

Sub-pathway: S-methyl-5-thio-alpha-D-ribose 1-phosphate from S-methyl-5'-thioadenosine (hydrolase route)
Step 1 of 2: adenosylhomocysteine nucleosidase (EC 3.2.2.9); methylthioadenosine nucleosidase (EC 3.2.2.16). Genes: mtnN (GMB86_10665, A0A6N8CTC2)
  S-methyl-5'-thioadenosine + H2O = 5-(methylsulfanyl)-D-ribose + adenine [RHEA:13617]
  5'-deoxyadenosine + H2O = 5-deoxy-D-ribose + adenine [RHEA:29859]
  S-adenosyl-L-homocysteine + H2O = S-(5-deoxy-D-ribos-5-yl)-L-homocysteine + adenine [RHEA:17805]

Pathway: L-methionine biosynthesis via salvage pathway (amino-acid biosynthesis) in Terrilactibacillus tamarindi.
